Carbohydrate-active enzymes of one genome, by CAZy family (locus or protein name [GenBank protein]).
Glycoside Hydrolases (GH) in 87 proteins; GlycosylTransferases (GT) in 49 proteins; Polysaccharide Lyases (PL) in 4 proteins; Carbohydrate Esterases (CE) in 8 proteins; Auxiliary Activitys (AA) in 2 proteins; Carbohydrate-Binding Modules (CBM) in 18 proteins

GH1
  ACGH2B_19660 [XJU99863.1]
  ACGH2B_29005 [XJV01596.1]
  ACGH2B_29400 [XJV01666.1]
GH2
  ACGH2B_28980 [XJV01591.1]
  ACGH2B_01560 [XJU96534.1]
GH3
  ACGH2B_07645 [XJU97655.1]
  ACGH2B_18780 [XJU99703.1]
  ACGH2B_01200 [XJU96463.1]
  ACGH2B_04850 [XJU97146.1]
GH3+CBM92+CBM6
  ACGH2B_29420 [XJV01670.1]
GH4
  ACGH2B_19060 [XJU99753.1]
  ACGH2B_19610 [XJU99853.1]
GH5
  ACGH2B_28990 [XJV01593.1]
  ACGH2B_01345 [XJU96492.1]
GH8
  ACGH2B_04895 [XJU97155.1]
GH12
  ACGH2B_29390 [XJV01664.1]
GH13
  ACGH2B_20925 [XJV00088.1]
  ACGH2B_06835 [XJU97506.1]
  ACGH2B_20945 [XJV00090.1]
  ACGH2B_01475 [XJU96518.1]
  ACGH2B_06840 (TreS) [XJU97507.1]
GH15
  ACGH2B_22630 [XJV00413.1]
  ACGH2B_22925 [XJV00462.1]
GH16
  ACGH2B_22910 [XJV00459.1]
GH18
  ACGH2B_29600 [XJV01704.1]
  ACGH2B_00150 [XJU96266.1]
  ACGH2B_08610 [XJU97837.1]
  ACGH2B_00585 [XJU96348.1]
  ACGH2B_27730 [XJV01347.1]
  ACGH2B_28130 (fragment) [XJV01424.1]
  ACGH2B_18640 [XJU99676.1]
  ACGH2B_29515 [XJV01688.1]
  ACGH2B_01140 [XJU96452.1]
GH19
  ACGH2B_00590 [XJU96349.1]
GH20
  ACGH2B_18690 [XJU99685.1]
  ACGH2B_09165 [XJU97933.1]
  ACGH2B_17915 [XJU99541.1]
GH23
  ACGH2B_10690 [XJU98215.1]
GH25
  ACGH2B_06740 [XJU97488.1]
  ACGH2B_28290 [XJV01454.1]
  ACGH2B_07365 [XJU97604.1]
GH25+CBM50
  ACGH2B_12550 [XJU98554.1]
GH27
  ACGH2B_25615 (fragment) [XJV01991.1]
  ACGH2B_26065 [XJV01040.1]
GH29
  ACGH2B_02035 [XJU96626.1]
GH30
  ACGH2B_02095 [XJU96638.1]
GH31
  ACGH2B_26285 [XJV01080.1]
  ACGH2B_29395 (YicI) [XJV01665.1]
GH33
  ACGH2B_20780 (fragment) [XJV00062.1]
  ACGH2B_02965 [XJU96797.1]
GH35
  ACGH2B_21970 [XJV00289.1]
GH43
  ACGH2B_28750 [XJV01546.1]
  ACGH2B_25770 [XJV00986.1]
  ACGH2B_28745 [XJV01545.1]
GH46
  ACGH2B_03735 [XJU96942.1]
GH54+CBM13+CBM13
  ACGH2B_00580 [XJU96347.1]
GH55
  ACGH2B_01115 [XJU96447.1]
GH64
  ACGH2B_22915 [XJV00460.1]
GH65+CBM32
  ACGH2B_18765 [XJU99700.1]
GH75
  ACGH2B_10995 [XJU98270.1]
GH76
  ACGH2B_00815 [XJU96392.1]
GH89+CBM108
  ACGH2B_21055 [XJV00112.1]
GH92
  ACGH2B_01805 [XJU96581.1]
  ACGH2B_04480 [XJU97080.1]
GH95
  ACGH2B_01850 [XJU96590.1]
GH101
  ACGH2B_21965 [XJV00288.1]
GH105
  ACGH2B_02030 [XJU96625.1]
GH109
  ACGH2B_01480 [XJU96519.1]
GH114
  ACGH2B_03015 [XJU96806.1]
GH171
  ACGH2B_23365 [XJV00547.1]
GH176
  ACGH2B_05200 [XJU97212.1]
GH178
  ACGH2B_20375 [XJU99990.1]
GH184
  ACGH2B_25100 [XJV00863.1]
  ACGH2B_08115 [XJU97741.1]
GHnc
  ACGH2B_22740 [XJV00435.1]
  ACGH2B_29195 [XJV01629.1]
  ACGH2B_22025 [XJV00298.1]
  ACGH2B_28295 [XJV01455.1]
  ACGH2B_07930 [XJU97705.1]
  ACGH2B_08525 [XJU97820.1]
  ACGH2B_23015 [XJV00478.1]
  ACGH2B_28305 [XJV01457.1]
GHnc+CBM50
  ACGH2B_17245 [XJU99418.1]
  ACGH2B_17250 [XJU99419.1]
  ACGH2B_14370 [XJU98899.1]
GT1
  ACGH2B_25290 [XJV00898.1]
  ACGH2B_16250 [XJV01896.1]
  ACGH2B_16895 [XJU99352.1]
  ACGH2B_24005 [XJV00666.1]
  ACGH2B_03470 [XJU96892.1]
GT2
  ACGH2B_12275 [XJV01860.1]
  ACGH2B_03935 [XJU96980.1]
  ACGH2B_17740 [XJU99510.1]
  ACGH2B_17525 [XJU99472.1]
  ACGH2B_28160 [XJV01430.1]
  ACGH2B_02640 [XJV01745.1]
  ACGH2B_16605 [XJU99299.1]
  ACGH2B_09105 [XJU97921.1]
  ACGH2B_17760 [XJU99514.1]
  ACGH2B_12895 [XJV01865.1]
  ACGH2B_25745 [XJV01993.1]
  ACGH2B_17755 [XJU99513.1]
  ACGH2B_04035 [XJU96998.1]
GT4
  ACGH2B_21450 [XJV00190.1]
  ACGH2B_18605 [XJU99670.1]
  ACGH2B_22890 [XJV00455.1]
  ACGH2B_23020 [XJV00479.1]
  ACGH2B_17745 [XJU99511.1]
  ACGH2B_20365 [XJU99988.1]
  ACGH2B_07945 [XJU97708.1]
  ACGH2B_10295 [XJU98144.1]
  ACGH2B_24330 [XJV00720.1]
GT8
  ACGH2B_16595 [XJU99297.1]
GT20
  ACGH2B_10065 [XJU98102.1]
GT28
  ACGH2B_21695 (MurG) [XJV00236.1]
GT39
  ACGH2B_17030 [XJU99378.1]
GT51
  ACGH2B_18215 [XJU99596.1]
  ACGH2B_11710 [XJU98402.1]
  ACGH2B_13470 [XJU98731.1]
  ACGH2B_08455 [XJU97806.1]
GT81
  ACGH2B_10060 [XJU98101.1]
GT87
  ACGH2B_19460 [XJU99825.1]
  ACGH2B_09915 [XJU98073.1]
GT119
  ACGH2B_07275 [XJU97587.1]
  ACGH2B_16080 [XJV01894.1]
  ACGH2B_13740 [XJU98781.1]
  ACGH2B_21690 (FtsW) [XJV00235.1]
  ACGH2B_19310 (RodA) [XJV01921.1]
GTnc
  ACGH2B_16620 [XJU99302.1]
  ACGH2B_14285 [XJU98884.1]
  ACGH2B_29110 [XJV01615.1]
  ACGH2B_23045 [XJV00484.1]
  ACGH2B_17580 [XJU99482.1]
PL3
  ACGH2B_29690 [XJV02020.1]
  ACGH2B_00060 [XJV01730.1]
PL8
  ACGH2B_06380 [XJU97420.1]
PL31
  ACGH2B_22055 [XJV00304.1]
CE4
  ACGH2B_14055 [XJU98840.1]
  ACGH2B_02830 [XJU96772.1]
CE4+GT2
  ACGH2B_14595 [XJU98937.1]
CE9
  ACGH2B_10090 (NagA) [XJU98107.1]
CE14
  ACGH2B_08765 (McA) [XJU97865.1]
  ACGH2B_00015 [XJU96244.1]
  ACGH2B_29735 [XJV01726.1]
  ACGH2B_08175 (MshB) [XJU97753.1]
AA10
  ACGH2B_00925 [XJU96411.1]
  ACGH2B_18470 [XJU99645.1]
CBM13
  ACGH2B_03165 [XJU96835.1]
  ACGH2B_25465 [XJV00931.1]
CBM13+CBM13
  ACGH2B_00625 [XJU96355.1]
CBM35
  ACGH2B_10100 [XJU98109.1]
CBM48+GH13
  ACGH2B_04265 (GlgX) [XJU97039.1]
  ACGH2B_06850 (GlgB) [XJU97509.1]
CBM50
  ACGH2B_25430 [XJV00924.1]
CBMnc
  ACGH2B_14950 [XJU98998.1]
  ACGH2B_10325 [XJU98150.1]

Together, these records describe Streptomyces sp. BBFR2.